Trehalose biosynthesis in Ktedonobacter racemifer DSM 44963

Class: Glycan biosynthesis. Proteins placed by automatic annotation (unreviewed entries).

Member: trehalose-phosphatase (EC 3.1.3.12). Genes: Krac_8996 (D6TQI5)
  alpha,alpha-trehalose 6-phosphate + H2O = alpha,alpha-trehalose + phosphate [RHEA:23420]
